Organism: Spirodela polyrhiza
Source: MapMan bin assignment (PLAZA 5.0)

Genes assigned to this bin (5):
Spipo18G0011300, Spipo22G0028700, Spipo23G0041000, Spipo5G0060900, Spipo8G0045900

MapMan bin: Phytohormone action > abscisic acid > perception and signalling > receptor activities > cytoplasm-localized receptor complex > receptor component PYL/RCAR
Identifier: 11.1.2.1.1.1
Parent bin: Phytohormone action > abscisic acid > perception and signalling > receptor activities > cytoplasm-localized receptor complex
